# Protein biosynthesis > organelle machinery > translation elongation > elongation factor (EF-Ts)

Organism: Phyllostachys edulis
Source: MapMan bin assignment (PLAZA 5.0)

Genes assigned to this bin (4):
- PH02Gene21631
- PH02Gene37863
- PH02Gene32652
- PH02Gene18530

Identifier: 17.7.4.2
Parent bin: Protein biosynthesis > organelle machinery > translation elongation
